Organism: Halobacillus trueperi. Proteins placed by automatic annotation (unreviewed entries).

Sub-pathway: D-glyceraldehyde 3-phosphate and acetaldehyde from 2-deoxy-alpha-D-ribose 1-phosphate
Step 2 of 2: deoxyribose-phosphate aldolase (EC 4.1.2.4). Genes: deoC (DYE48_03895, A0A3E0JCY0)
  2-deoxy-D-ribose 5-phosphate = D-glyceraldehyde 3-phosphate + acetaldehyde [RHEA:12821]

Pathway: 2-deoxy-D-ribose 1-phosphate degradation (carbohydrate degradation) in Halobacillus trueperi.
